Organism: Sutterella parvirubra YIT 11816
Category: Metabolite Pathway / Metabolic
Propagated by homology from SMP0001035

## Reactions among these elements
1. Hexanoyl-CoA + Hydrogen Ion + an oxidized electron-transfer flavoprotein  => Reduced electron-transfer flavoprotein + (2E)-Hexenoyl-CoA

## Proteins
Long-chain-fatty-acid--CoA ligase; L-ribulose-5-phosphate 4-epimerase

## Genes in the diagram
menB, HMPREF9440_00705, fabH, HMPREF9440_01452, HMPREF9440_01456

## Compounds and other labels in the diagram
(2E)-Hexenoyl-CoA; 3-Hydroxyhexanoyl-CoA; 3-Oxohexanoyl-CoA; Acetyl-CoA; Adenosine monophosphate; Adenosine triphosphate; an oxidized electron-transfer flavoprotein ; Butyryl-CoA; Caproic acid; Coenzyme A; Fatty acid; Hexanoyl-CoA; Hydrogen Ion; NAD; NADH; Protein; Reduced electron-transfer flavoprotein; Water

## Summary
Fatty acid oxidation is also known as beta-oxidation. Fatty acids are an important energy source because they are anhydrous and can be reduced. Fatty acids are good sources of energy as they yield more energy than carbohydrates. The fatty acid oxidation pathway degrades fatty acids into acetyl-CoA under anaerobic and aerobic conditions. Enzymes of this pathway can process short and long chain fatty acids. The first step in the pathway is the conversion of acyl-CoA to enoyl-CoA. The pathway continues in a cycle, each turn removing two carbon atoms from the input acyl-CoA to produce acetyl-CoA. Each turn also produces NADH.

Pathway: Fatty Acid Oxidation (Hexanoate) (SMP0377795, PW384274)